L-arabinose degradation via L-ribulose in Eubacterium maltosivorans

Class: Carbohydrate degradation. Proteins placed by automatic annotation (unreviewed entries).

Sub-pathway: D-xylulose 5-phosphate from L-arabinose (bacterial route)
Step 2 of 3: ribulokinase (EC 2.7.1.16). Genes: araB (CPZ25_000280, A0A4P9C5G8)
  L-ribulose + ATP = L-ribulose 5-phosphate + ADP + H(+) [RHEA:22072]
  D-ribulose + ATP = D-ribulose 5-phosphate + ADP + H(+) [RHEA:17601]
